A KEGG organism pathway
Organism: Pseudomonas mosselii (Prokaryotes > Bacteria > other Gammaproteobacteria > Pseudomonas)
Projected from a reference pathway through KEGG orthologs, so not all of it need apply to this organism.
Only part of this genome's gene assignments is listed here.

Reaction sequence 1 (genes listed for only part of it)
(1) L-Lysine => 5-Aminopentanamide. Reaction R00449.
(2) 5-Aminopentanamide => 5-Aminopentanoate. 5-Aminopentanamide + H2O <=> 5-Aminopentanoate + Ammonia (R02273, EC 3.5.1.30). Catalysed by 5-aminopentanamidase: CLJ08_14855.
(3) 5-Aminopentanoate <=> 5-Oxopentanoate. 5-Aminopentanoate + 2-Oxoglutarate <=> 5-Oxopentanoate + L-Glutamate (R02274, EC 2.6.1.48). Catalysed by 5-aminovalerate/4-aminobutyrate aminotransferase: CLJ08_11770.
(4) 5-Oxopentanoate <=> Glutarate. Reaction R02401.
(5) Glutarate + 2-Oxoglutarate => (S)-2-Hydroxyglutarate + Succinate. Reaction R12216.
(6) (S)-2-Hydroxyglutarate => 2-Oxoglutarate. Reaction R12217.
(7) From the product of step 4: Glutarate => Glutaryl-CoA. Reaction R13035.
(8) Glutaryl-CoA => Crotonoyl-CoA. Glutaryl-CoA + Electron-transferring flavoprotein <=> Crotonoyl-CoA + Reduced electron-transferring flavoprotein + CO2 (R02488, EC 1.3.8.6). Catalysed by glutaryl-CoA dehydrogenase: CLJ08_13655.
(9) Crotonoyl-CoA => (S)-3-Hydroxybutanoyl-CoA. (S)-3-Hydroxybutanoyl-CoA <=> Crotonoyl-CoA + H2O (R03026, EC 4.2.1.17). Catalysed by enoyl-CoA hydratase: CLJ08_03955, CLJ08_25480; 3-hydroxyacyl-CoA dehydrogenase / enoyl-CoA hydratase / 3-hydroxybutyryl-CoA epimerase / enoyl-CoA isomerase: fadB (CLJ08_21640).
(10) (S)-3-Hydroxybutanoyl-CoA <=> Acetoacetyl-CoA. (S)-3-Hydroxybutanoyl-CoA + NAD+ <=> Acetoacetyl-CoA + NADH + H+ (R01975, EC 1.1.1.35). Catalysed by 3-hydroxyacyl-CoA dehydrogenase / enoyl-CoA hydratase / 3-hydroxybutyryl-CoA epimerase / enoyl-CoA isomerase: fadB.
(11) Acetoacetyl-CoA => Acetyl-CoA. 2 Acetyl-CoA <=> CoA + Acetoacetyl-CoA (R00238, EC 2.3.1.9). Catalysed by acetyl-CoA C-acetyltransferase: CLJ08_03965, CLJ08_16655, CLJ08_17060, CLJ08_23825, CLJ08_24320.

Further reactions
  2-Oxoadipate => (R)-2-Hydroxyglutarate. 2-Oxoadipate + Oxygen <=> (R)-2-Hydroxyglutarate + CO2 (R13011, EC 1.13.11.93). Catalysed by 2-oxoadipate dioxygenase/decarboxylase: CLJ08_12150.
  [Dihydrolipoyllysine-residue succinyltransferase] S-glutaryldihydrolipoyllysine => Glutaryl-CoA. Glutaryl-CoA + Enzyme N6-(dihydrolipoyl)lysine <=> CoA + [Dihydrolipoyllysine-residue succinyltransferase] S-glutaryldihydrolipoyllysine (R02571, EC 2.3.1.61). Catalysed by 2-oxoglutarate dehydrogenase E2 component (dihydrolipoamide succinyltransferase): CLJ08_04380.
  Enzyme N6-(dihydrolipoyl)lysine => Enzyme N6-(lipoyl)lysine. Enzyme N6-(dihydrolipoyl)lysine + NAD+ <=> Enzyme N6-(lipoyl)lysine + NADH + H+ (R07618, EC 1.8.1.4). Catalysed by dihydrolipoyl dehydrogenase: lpdA (CLJ08_04375), lpdA (CLJ08_13080), lpdA (CLJ08_20260).

This pathway is Lysine degradation - Pseudomonas mosselii.
KEGG pathway pmol00310
Class: Metabolism > Amino acid metabolism

Modules complete in this genome
  Lysine degradation, bacteria, L-lysine => glutarate => succinate/acetyl-CoA (M00957)
